Vitamin B6 metabolism - Pseudoalteromonas luteoviolacea
KEGG pathway plz00750
Organism: Pseudoalteromonas luteoviolacea (Prokaryotes > Bacteria > other Gammaproteobacteria > Pseudoalteromonas)
Projected from a reference pathway through KEGG orthologs, so not all of it need apply to this organism.
Class: Metabolism > Metabolism of cofactors and vitamins

## Pyridoxal phosphate biosynthesis, erythrose-4P => pyridoxal-P (module M00124, complete in this genome)
Step 1: D-Erythrose 4-phosphate <=> 4-Phospho-D-erythronate. D-Erythrose 4-phosphate + NAD+ + H2O <=> 4-Phospho-D-erythronate + NADH + H+ (R01825, EC 1.2.1.72). Catalysed by D-erythrose 4-phosphate dehydrogenase: gapA (S4054249_03575).
Step 2: 4-Phospho-D-erythronate <=> 2-Oxo-3-hydroxy-4-phosphobutanoate. 4-Phospho-D-erythronate + NAD+ <=> 2-Oxo-3-hydroxy-4-phosphobutanoate + NADH + H+ (R04210, EC 1.1.1.290). Catalysed by erythronate-4-phosphate dehydrogenase: S4054249_17105.
Step 3: 2-Oxo-3-hydroxy-4-phosphobutanoate <=> O-Phospho-4-hydroxy-L-threonine. O-Phospho-4-hydroxy-L-threonine + 2-Oxoglutarate <=> 2-Oxo-3-hydroxy-4-phosphobutanoate + L-Glutamate (R05085, EC 2.6.1.52). Catalysed by phosphoserine aminotransferase: S4054249_09490.
Step 4: O-Phospho-4-hydroxy-L-threonine => 2-Amino-3-oxo-4-phosphonooxybutyrate. O-Phospho-4-hydroxy-L-threonine + NAD+ <=> 2-Amino-3-oxo-4-phosphonooxybutyrate + NADH + H+ (R05681, EC 1.1.1.262). Catalysed by 4-hydroxythreonine-4-phosphate dehydrogenase: S4054249_05735.
Step 5: 2-Amino-3-oxo-4-phosphonooxybutyrate => 3-Amino-2-oxopropyl phosphate. 2-Amino-3-oxo-4-phosphonooxybutyrate <=> 3-Amino-2-oxopropyl phosphate + CO2 (R07406, EC 1.1.1.262). Catalysed by 4-hydroxythreonine-4-phosphate dehydrogenase: S4054249_05735.
Step 6: 3-Amino-2-oxopropyl phosphate => Pyridoxine phosphate. 3-Amino-2-oxopropyl phosphate + 1-Deoxy-D-xylulose 5-phosphate <=> Pyridoxine phosphate + Orthophosphate + 2 H2O (R05838, EC 2.6.99.2). Catalysed by pyridoxine 5-phosphate synthase: S4054249_15615.
Step 7: Pyridoxine phosphate => Pyridoxal phosphate. Pyridoxine phosphate + Oxygen <=> Hydrogen peroxide + Pyridoxal phosphate (R00278, EC 1.4.3.5). Catalysed by pyridoxamine 5'-phosphate oxidase: S4054249_12940, S4054249_02395.

## Further reactions
  O-Phospho-4-hydroxy-L-threonine => 4-Hydroxy-L-threonine. O-Phospho-4-hydroxy-L-threonine + H2O <=> 4-Hydroxy-L-threonine + Orthophosphate (R05086, EC 4.2.3.1). Catalysed by threonine synthase: S4054249_05455.
  Pyridoxine <=> Pyridoxal. Pyridoxine + Oxygen <=> Pyridoxal + Hydrogen peroxide (R01711, EC 1.4.3.5). Catalysed by pyridoxamine 5'-phosphate oxidase: S4054249_12940, S4054249_02395.
  Pyridoxamine phosphate => Pyridoxal phosphate. Pyridoxamine phosphate + H2O + Oxygen <=> Pyridoxal phosphate + Ammonia + Hydrogen peroxide (R00277, EC 1.4.3.5). Catalysed by pyridoxamine 5'-phosphate oxidase: S4054249_12940, S4054249_02395.
  Pyridoxamine <=> Pyridoxal. Pyridoxamine + H2O + Oxygen <=> Pyridoxal + Ammonia + Hydrogen peroxide (R01710, EC 1.4.3.5). Catalysed by pyridoxamine 5'-phosphate oxidase: S4054249_12940, S4054249_02395.

## Modules complete in this genome
  Pyridoxal phosphate biosynthesis, erythrose-4P => pyridoxal-P (M00124)
